Glutathione biosynthesis in Helicoverpa armigera

Class: Sulfur metabolism. Proteins placed by automatic annotation (unreviewed entries).

Sub-pathway: glutathione from L-cysteine and L-glutamate
Step 2 of 2: glutathione synthase (EC 6.3.2.3). Genes: HaOG212039 (B5X24_HaOG212039, A0A2W1BGT3)
  gamma-L-glutamyl-L-cysteine + glycine + ATP = glutathione + ADP + phosphate + H(+) [RHEA:13557]

Not placed at a step:
Other members. Genes: HaOG211043 (B5X24_HaOG211043, A0A2W1BDW6)
